Organism: Asticcacaulis taihuensis. Proteins placed by automatic annotation (unreviewed entries).

Sub-pathway: heme O from protoheme
Step 1 of 1: heme o synthase (EC 2.5.1.141). Genes: ctaB (SAMN02927928_0773, A0A1G4PZ03)
  heme b + (2E,6E)-farnesyl diphosphate + H2O = Fe(II)-heme o + diphosphate [RHEA:28070]

Pathway: heme O biosynthesis (porphyrin-containing compound metabolism) in Asticcacaulis taihuensis.
